One subsystem of KBase model GCF_001444365.1, a genome-scale metabolic model of Colwellia sp. MT41: 15 reactions and 12 genes.
The model file names no subsystems; reactions are grouped by the subsystem or pathway that their identifiers have in BiGG, VMH, KEGG or MetaCyc, so a group may be only a fragment of its pathway.

reaction | equation | compartment | EC | gene rule | PMID
L-Tyrosine:2-oxoglutarate aminotransferase | 2-Oxoglutarate + L-Tyrosine <=> L-Glutamate + p-hydroxyphenylpyruvate | cytosol | 2.6.1.1, 2.6.1.5, 2.6.1.57 | (CMT41_RS11480 and CMT41_RS13735 and CMT41_RS17955) or CMT41_RS13545 | -
4-Hydroxyphenylpyruvate:oxygen oxidoreductase (hydroxylating,decarboxylating) | O2 + p-hydroxyphenylpyruvate <=> CO2 + Homogentisate | cytosol | 1.13.11.27 | CMT41_RS11890 | -
chorismate pyruvate-lyase (4-hydroxybenzoate-forming) | Chorismate => Pyruvate + 4-Hydroxybenzoate | cytosol | 4.1.3.40 | CMT41_RS00510 | -
solanesyl-diphosphate:4-hydroxybenzoate nonaprenyltransferase | 4-Hydroxybenzoate + Solanesyl diphosphate <=> PPi + H+ + Nonaprenyl-4-hydroxybenzoate | cytosol | 2.5.1.39 | CMT41_RS00515 | -
all-trans-octaprenyl-diphosphate:4-hydroxybenzoate 3-octaprenyltransferase | 4-Hydroxybenzoate + Farnesylfarnesylgeraniol => PPi + H+ + 3-Octaprenyl-4-hydroxybenzoate | cytosol | 2.5.1.-, 2.5.1.39 | CMT41_RS00515 | -
3-octaprenyl-4-hydroxybenzoate carboxy-lyase | H+ + 3-Octaprenyl-4-hydroxybenzoate => CO2 + 2-Octaprenylphenol | cytosol | 4.1.1.- | CMT41_RS00855 or CMT41_RS01730 | -
rxn03394 | NADPH + O2 + H+ + 2-Octaprenylphenol => H2O + NADP + 2-Octaprenyl-6-hydroxyphenol | cytosol | 1.14.13.- | CMT41_RS01360 | -
S-adenosyl-L-methionine:3-(all-trans-octaprenyl)benzene-1,2-diol 2-O-methyltransferase | S-Adenosyl-L-methionine + 2-Octaprenyl-6-hydroxyphenol <=> S-Adenosyl-homocysteine + H+ + 2-Octaprenyl-6-methoxyphenol | cytosol | 2.1.1.222 | CMT41_RS09585 | -
3-demethylubiquinone-9 3-o-methyltransferase | S-Adenosyl-L-methionine + 2-Octaprenyl-3-methyl-5-hydroxy-6-methoxy-1,4-benzoquinone <=> S-Adenosyl-homocysteine + H+ + Ubiquinone-8 | cytosol | 2.1.1.64 | CMT41_RS09585 | -
Chorismate hydroxymutase | Chorismate => Isochorismate | cytosol | 5.4.4.2, 5.4.99.6 | - | -
(1R,6R)-6-hydroxy-2-succinylcyclohexa-2,4-diene-1-carboxylate hydrolyase (2-succinylbenzoate-forming) | SHCHC => H2O + Succinylbenzoate | cytosol | 4.2.1.113 | - | -
O-Succinylbenzoate:CoA ligase (AMP-forming) | ATP + CoA + Succinylbenzoate => PPi + AMP + H+ + Succinylbenzoyl-CoA | cytosol | 6.2.1.26 | - | -
O-Succinylbenzoyl-CoA 1,4-dihydroxy-2-naphthoate-lyase | Succinylbenzoyl-CoA => CoA + 1-4-Dihydroxy-2-naphthoate | cytosol | 4.1.3.36 | - | -
rxn03397_c0 | S-Adenosyl-L-methionine + 2-Octaprenyl-6-methoxy-1,4-benzoquinone => S-Adenosyl-homocysteine + H+ + 2-Octaprenyl-3-methyl-6-methoxy-1,4-benzoquinone | cytosol | 2.1.1.201 | - | -
2-Octaprenyl-3-methyl-6-methoxy-1,4-benzoquinone ,NADPH2:oxygen oxidoreductase | NADPH + O2 + H+ + 2-Octaprenyl-3-methyl-6-methoxy-1,4-benzoquinone => H2O + NADP + 2-Octaprenyl-3-methyl-5-hydroxy-6-methoxy-1,4-benzoquinone | cytosol | 1.14.13.- | CMT41_RS12200 | -

Genes: CMT41_RS09585, CMT41_RS00515, CMT41_RS11480, CMT41_RS13735, CMT41_RS17955, CMT41_RS13545, CMT41_RS00510, CMT41_RS12200, CMT41_RS11890, CMT41_RS00855, CMT41_RS01730, CMT41_RS01360

Subsystem: Ubiquinone and other terpenoid-quinone biosynthesis